Linear furanocoumarin biosynthesis

Organism: Cajanus cajan
Source: Plant Reactome R-CCA-1119353; GO: coumarin biosynthetic process (GO:0009805)

Inferred computationally, by protein orthology, from the curated rice pathway; names of forms and residue numbers follow that pathway's proteins.

Part of: Secondary metabolism

Steps:

1. umbelliferone+dimethylallyl-PP->demethylsuberosin+diphosphate
Equation: umbelliferone + DMAPP -> demethylsuberosin + PPi
Location: cytosol
Catalyst: Prenyltransferase, prenyltransferase activity (EC 2.5.1)
Where:
  DMAPP = prenyl diphosphate
  Prenyltransferase = any of C.cajan_05471, C.cajan_06475, C.cajan_10608, C.cajan_22912

Genes (4): C.cajan_05471, C.cajan_06475, C.cajan_10608, C.cajan_22912